Organism: Auritidibacter NML130574, genome GCF_003185725.2 (Actinomycetota); 7 of 9 orthologous groups of one pathway present.

- NadA, Quinolinate synthase (COG0379; EC 2.5.1.72): DCC27_RS09900 (WP_110110891.1, 430 aa)
  iminosuccinate + dihydroxyacetone phosphate = quinolinate + phosphate + 2 H2O + H(+)
- NadC, Nicotinate-nucleotide pyrophosphorylase (COG0157; EC 2.4.2.19): DCC27_RS09895 (WP_110110892.1, 280 aa)
  nicotinate beta-D-ribonucleotide + CO2 + diphosphate = quinolinate + 5-phospho-alpha-D-ribose 1-diphosphate + 2 H(+)
- PncB, Nicotinate phosphoribosyltransferase (COG1488; EC 6.3.4.21): DCC27_RS01745 (WP_256372020.1, 452 aa)
  5-phospho-alpha-D-ribose 1-diphosphate + nicotinate + ATP + H2O = nicotinate beta-D-ribonucleotide + ADP + phosphate + diphosphate
- NadD, Nicotinate mononucleotide adenylyltransferase (COG1057; EC 2.7.7.18): DCC27_RS02555 (WP_110099810.1, 230 aa)
  nicotinate beta-D-ribonucleotide + ATP + H(+) = deamido-NAD(+) + diphosphate
- NadE, NAD+ synthase (COG0171; EC 6.3.1.5): DCC27_RS08345 (WP_110110548.1, 271 aa)
  deamido-NAD(+) + NH4(+) + ATP = AMP + diphosphate + NAD(+) + H(+)
- PncC, Nicotinamide mononucleotide deamidase (COG1546; EC 3.5.1.42): DCC27_RS05185 (WP_110101716.1, 157 aa)
  beta-nicotinamide D-ribonucleotide + H2O = nicotinate beta-D-ribonucleotide + NH4(+)
- NadR3, Ribosylnicotinamide kinase (COG3172; EC 2.7.1.22): DCC27_RS08125 (WP_168186103.1, 526 aa)
  beta-nicotinamide D-riboside + ATP = beta-nicotinamide D-ribonucleotide + ADP + H(+)
Not found in this genome: NadB (COG0029), NadR (COG1056)

Pathway or system: NAD biosynthesis.
